L-isoleucine biosynthesis in Lancefieldella parvula DSM 20469

Class: Amino-acid biosynthesis. Proteins placed by automatic annotation (unreviewed entries).

Sub-pathway: L-isoleucine from 2-oxobutanoate
Step 4 of 4: branched-chain-amino-acid transaminase (EC 2.6.1.42). Genes: Apar_1071 (C8W7Q8)
  L-valine + 2-oxoglutarate = 3-methyl-2-oxobutanoate + L-glutamate [RHEA:24813]
  L-leucine + 2-oxoglutarate = 4-methyl-2-oxopentanoate + L-glutamate [RHEA:18321]
  L-isoleucine + 2-oxoglutarate = (S)-3-methyl-2-oxopentanoate + L-glutamate [RHEA:24801]
